Mycolic acid biosynthesis - Actinomadura welshii
KEGG pathway aws00074
Organism: Actinomadura welshii (Prokaryotes > Bacteria > Actinomycetota > Actinomadura)
The steps and any description are KEGG's general ones. This genome's genes are matched to them by orthology.
Class: Metabolism > Lipid metabolism

## Reactions
* Acetyl-CoA => Malonyl-CoA. ATP + Acetyl-CoA + HCO3- <=> ADP + Orthophosphate + Malonyl-CoA (R00742, EC 6.4.1.2). Catalysed by acetyl-CoA/propionyl-CoA/long-chain acyl-CoA carboxylase, biotin carboxylase, biotin carboxyl carrier protein: ACN3XK_54495, ACN3XK_55905.
* Malonyl-CoA + Acyl-carrier protein => Malonyl-[acyl-carrier protein]. Malonyl-CoA + Acyl-carrier protein <=> CoA + Malonyl-[acyl-carrier protein] (R01626, EC 2.3.1.39). Catalysed by [acyl-carrier-protein] S-malonyltransferase: ACN3XK_03075, ACN3XK_18970, ACN3XK_21350, ACN3XK_30920, ACN3XK_31270.
* Long-chain trans-2-enoyl-[acyl-carrier protein] => Long-chain acyl-[acyl-carrier protein]. Long-chain acyl-[acyl-carrier protein] + NAD+ <=> Long-chain trans-2-enoyl-[acyl-carrier protein] + NADH + H+ (R13261, EC 1.3.1.118). Catalysed by meromycolic acid enoyl-[acyl-carrier protein] reductase: fabI (ACN3XK_32095), fabI (ACN3XK_33240).
* Very-long-chain trans-2-enoyl-[acyl-carrier protein] => Very-long-chain acyl-[acyl-carrier protein]. Very-long-chain acyl-[acyl-carrier protein] + NAD+ <=> Very-long-chain trans-2-enoyl-[acyl-carrier protein] + NADH + H+ (R13265, EC 1.3.1.118). Catalysed by meromycolic acid enoyl-[acyl-carrier protein] reductase: fabI.
* Ultra-long-chain mono-unsaturated trans-2-enoyl-[acyl-carrier protein] => Ultra-long-chain mono-unsaturated acyl-[acyl-carrier protein]. Ultra-long-chain mono-unsaturated acyl-[acyl-carrier protein] + NAD+ <=> Ultra-long-chain mono-unsaturated trans-2-enoyl-[acyl-carrier protein] + NADH + H+ (R13269, EC 1.3.1.118). Catalysed by meromycolic acid enoyl-[acyl-carrier protein] reductase: fabI.
* Ultra-long-chain di-unsaturated trans-2-enoyl-[acyl-carrier protein] => Ultra-long-chain di-unsaturated acyl-[acyl-carrier protein]. Ultra-long-chain di-unsaturated acyl-[acyl-carrier protein] + NAD+ <=> Ultra-long-chain di-unsaturated trans-2-enoyl-[acyl-carrier protein] + NADH + H+ (R13273, EC 1.3.1.118). Catalysed by meromycolic acid enoyl-[acyl-carrier protein] reductase: fabI.
* Very-long-chain acyl-CoA => Very-long-chain alpha-carboxyacyl-CoA. ATP + Very-long-chain acyl-CoA + HCO3- <=> ADP + Orthophosphate + Very-long-chain alpha-carboxyacyl-CoA (R13256, EC 6.4.1.-). Catalysed by acetyl-CoA/propionyl-CoA/long-chain acyl-CoA carboxylase, biotin carboxylase, biotin carboxyl carrier protein: ACN3XK_54495, ACN3XK_55905; propionyl-CoA/long-chain acyl-CoA carboxylase carboxyl transferase subunit: ACN3XK_54400, ACN3XK_55780.
* Apo-[acyl-carrier protein] => Acyl-carrier protein. CoA + Apo-[acyl-carrier protein] <=> Adenosine 3',5'-bisphosphate + Acyl-carrier protein (R01625, EC 2.7.8.7). Catalysed by enterobactin synthetase component D / holo-[acyl-carrier protein] synthase: ACN3XK_68790.

## Other genes on the map
* ACN3XK_45210: acyl-ACP desaturase [K03921; EC 1.14.19.2, 1.14.19.11, 1.14.19.26]
* ACN3XK_46180: acyl-ACP desaturase [K03921; EC 1.14.19.2, 1.14.19.11, 1.14.19.26]
